Clusters of the STRING functional association network
Organism: Ixodes scapularis
Each line gives the genes, then the name.

B7P2E1_IXOSC, B7P2Y3_IXOSC, B7P6P1_IXOSC, B7PEL0_IXOSC, B7PLF4_IXOSC, B7PPR5_IXOSC, B7PPU2_IXOSC, B7PU45_IXOSC, B7PV08_IXOSC, B7PYB2_IXOSC, B7Q3S5_IXOSC, B7Q6A8_IXOSC, B7QCG4_IXOSC, B7QI62_IXOSC, B7QL73_IXOSC -> Tetraspanin, EC2 domain superfamily, and Annexin
B7P2Y3_IXOSC, B7P6P1_IXOSC, B7PEL0_IXOSC, B7PPR5_IXOSC, B7PPU2_IXOSC, B7Q3S5_IXOSC, B7Q6A8_IXOSC, B7QCG4_IXOSC, B7QI62_IXOSC, B7QL73_IXOSC -> Tetraspanin, EC2 domain superfamily, and Annexin
B7P6P1_IXOSC, B7PPR5_IXOSC, B7PPU2_IXOSC, B7QCG4_IXOSC, B7QL73_IXOSC -> Annexin, and Tetraspanin, EC2 domain superfamily
B7P2E1_IXOSC, B7PLF4_IXOSC, B7PU45_IXOSC, B7PV08_IXOSC, B7PYB2_IXOSC -> Type I hemidesmosome assembly
B7P2E9_IXOSC, B7P2P5_IXOSC, B7P3U5_IXOSC, B7P3U6_IXOSC, B7P4H3_IXOSC, B7P4V7_IXOSC, B7P897_IXOSC, B7P8W6_IXOSC, B7P9Y6_IXOSC, B7P9Y8_IXOSC, B7PBB6_IXOSC, B7PBJ8_IXOSC, B7PDA2_IXOSC, B7PE86_IXOSC, B7PFE2_IXOSC, B7PJ10_IXOSC, B7PL99_IXOSC, B7PMC7_IXOSC, B7PMV1_IXOSC, B7PNM7_IXOSC, B7PNV1_IXOSC, B7PNV2_IXOSC, B7PP43_IXOSC, B7PPH9_IXOSC, B7PSB2_IXOSC, B7PTE1_IXOSC, B7PTH6_IXOSC, B7PXB6_IXOSC, B7PXG2_IXOSC, B7PYZ9_IXOSC, B7QAE3_IXOSC, B7QAE5_IXOSC, B7QE55_IXOSC, B7QEF7_IXOSC, B7QEG1_IXOSC, B7QEG2_IXOSC, B7QEZ5_IXOSC, B7QFD3_IXOSC, B7QGW7_IXOSC, B7QHB5_IXOSC, B7QHB6_IXOSC, B7QJN9_IXOSC, B7QLW9_IXOSC, B7QMF3_IXOSC, B7QNP2_IXOSC -> Mixed, incl. Cadherin conserved site, and Neuromuscular process controlling posture
B7P2E9_IXOSC, B7P2P5_IXOSC, B7P3U5_IXOSC, B7P3U6_IXOSC, B7P4H3_IXOSC, B7P8W6_IXOSC, B7P9Y6_IXOSC, B7P9Y8_IXOSC, B7PBB6_IXOSC, B7PFE2_IXOSC, B7PJ10_IXOSC, B7PMC7_IXOSC, B7PMV1_IXOSC, B7PNM7_IXOSC, B7PNV1_IXOSC, B7PNV2_IXOSC, B7PPH9_IXOSC, B7PSB2_IXOSC, B7PTE1_IXOSC, B7PTH6_IXOSC, B7PYZ9_IXOSC, B7QE55_IXOSC, B7QEF7_IXOSC, B7QEG1_IXOSC, B7QEG2_IXOSC, B7QEZ5_IXOSC, B7QFD3_IXOSC, B7QGW7_IXOSC, B7QHB6_IXOSC, B7QMF3_IXOSC, B7QNP2_IXOSC -> Mixed, incl. Cadherin conserved site, and Lipoma HMGIC fusion partner-like protein
B7P2P5_IXOSC, B7P3U5_IXOSC, B7P3U6_IXOSC, B7P8W6_IXOSC, B7PBB6_IXOSC, B7PNV1_IXOSC, B7PNV2_IXOSC, B7PPH9_IXOSC, B7PTE1_IXOSC, B7PTH6_IXOSC, B7QE55_IXOSC, B7QEF7_IXOSC, B7QEG1_IXOSC, B7QEG2_IXOSC, B7QFD3_IXOSC, B7QGW7_IXOSC, B7QHB6_IXOSC, B7QNP2_IXOSC -> Cadherin conserved site, and Apoptotic cleavage of cell adhesion  proteins
B7PNV1_IXOSC, B7PNV2_IXOSC, B7PTE1_IXOSC, B7PTH6_IXOSC, B7QE55_IXOSC, B7QEF7_IXOSC, B7QEG1_IXOSC, B7QEG2_IXOSC, B7QGW7_IXOSC, B7QNP2_IXOSC -> Apoptotic cleavage of cell adhesion  proteins, and Cadherin repeats.
B7QE55_IXOSC, B7QEG1_IXOSC, B7QEG2_IXOSC, B7QGW7_IXOSC, B7QNP2_IXOSC -> Body morphogenesis, and LRR FLII-interacting protein 1 (LRRFIP1) activates type I IFN production
B7P692_IXOSC, B7P8A0_IXOSC, B7P8A5_IXOSC, B7PFT7_IXOSC, B7PH42_IXOSC, B7PXE7_IXOSC, B7PXJ9_IXOSC, B7QGV3_IXOSC, B7QJN7_IXOSC, B7QLA8_IXOSC, B7QMU3_IXOSC -> tRNA wobble base modification, and IPP transferase
B7P2E9_IXOSC, B7P4H3_IXOSC, B7P9Y6_IXOSC, B7P9Y8_IXOSC, B7PFE2_IXOSC, B7PJ10_IXOSC, B7PMC7_IXOSC, B7PMV1_IXOSC, B7PSB2_IXOSC, B7PYZ9_IXOSC -> Mixed, incl. Microtubule cytoskeleton organization involved in establishment of planar polarity, and Actin filament-based transport
B7P692_IXOSC, B7P8A5_IXOSC, B7PH42_IXOSC, B7PXE7_IXOSC, B7PXJ9_IXOSC, B7QMU3_IXOSC -> tRNA-specific 2-thiouridylase, and Ferrous iron transport protein B
B7P2E9_IXOSC, B7P9Y6_IXOSC, B7P9Y8_IXOSC, B7PFE2_IXOSC, B7PYZ9_IXOSC -> Microtubule cytoskeleton organization involved in establishment of planar polarity, and Actin filament-based transport
B7P4V7_IXOSC, B7P897_IXOSC, B7PDA2_IXOSC, B7PP43_IXOSC, B7PXB6_IXOSC, B7PXG2_IXOSC, B7QAE3_IXOSC, B7QAE5_IXOSC, B7QHB5_IXOSC, B7QJN9_IXOSC, B7QLW9_IXOSC -> Mixed, incl. Sodium/calcium exchanger protein, and Membrane disassembly
B7PDA2_IXOSC, B7PP43_IXOSC, B7QAE3_IXOSC, B7QAE5_IXOSC, B7QJN9_IXOSC, B7QLW9_IXOSC -> Mixed, incl. Sodium/calcium exchanger protein, and Membrane disassembly
B7P127_IXOSC, B7P128_IXOSC, B7P1T1_IXOSC, B7P1T2_IXOSC, B7P3B1_IXOSC, B7P4B1_IXOSC, B7P5K0_IXOSC, B7P906_IXOSC, B7P9E9_IXOSC, B7PAE2_IXOSC, B7PCZ1_IXOSC, B7PD00_IXOSC, B7PDT3_IXOSC, B7PEI8_IXOSC, B7PEM8_IXOSC, B7PFX8_IXOSC, B7PJR7_IXOSC, B7PKJ7_IXOSC, B7PKU9_IXOSC, B7PM62_IXOSC, B7PS25_IXOSC, B7PTP4_IXOSC, B7PUH7_IXOSC, B7PVK4_IXOSC, B7PXI8_IXOSC, B7Q004_IXOSC, B7Q273_IXOSC, B7Q274_IXOSC, B7Q275_IXOSC, B7Q276_IXOSC, B7Q277_IXOSC, B7Q2B3_IXOSC, B7Q7U5_IXOSC, B7Q844_IXOSC, B7Q845_IXOSC, B7Q846_IXOSC, B7Q8A4_IXOSC, B7Q8D4_IXOSC, B7QCL5_IXOSC, B7QIC3_IXOSC, B7QKD7_IXOSC, B7QL22_IXOSC, B7QMU0_IXOSC -> Class C/3 (Metabotropic glutamate/pheromone receptors), and Gamma interferon inducible lysosomal thiol reductase GILT
B7P127_IXOSC, B7P128_IXOSC, B7P3B1_IXOSC, B7P4B1_IXOSC, B7P5K0_IXOSC, B7PCZ1_IXOSC, B7PD00_IXOSC, B7PDT3_IXOSC, B7PEM8_IXOSC, B7PFX8_IXOSC, B7PJR7_IXOSC, B7PKU9_IXOSC, B7PM62_IXOSC, B7PUH7_IXOSC, B7PXI8_IXOSC, B7Q004_IXOSC, B7Q273_IXOSC, B7Q274_IXOSC, B7Q275_IXOSC, B7Q276_IXOSC, B7Q277_IXOSC, B7Q2B3_IXOSC, B7Q7U5_IXOSC, B7Q844_IXOSC, B7Q845_IXOSC, B7Q846_IXOSC, B7Q8A4_IXOSC, B7QCL5_IXOSC, B7QIC3_IXOSC, B7QKD7_IXOSC, B7QL22_IXOSC -> Class C/3 (Metabotropic glutamate/pheromone receptors), and Gamma interferon inducible lysosomal thiol reductase GILT
B7P127_IXOSC, B7P128_IXOSC, B7P5K0_IXOSC, B7PCZ1_IXOSC, B7PD00_IXOSC, B7PDT3_IXOSC, B7PEM8_IXOSC, B7PFX8_IXOSC, B7PJR7_IXOSC, B7PM62_IXOSC, B7PUH7_IXOSC, B7PXI8_IXOSC, B7Q004_IXOSC, B7Q273_IXOSC, B7Q274_IXOSC, B7Q275_IXOSC, B7Q276_IXOSC, B7Q277_IXOSC, B7Q2B3_IXOSC, B7Q7U5_IXOSC, B7Q844_IXOSC, B7Q846_IXOSC, B7QCL5_IXOSC, B7QKD7_IXOSC, B7QL22_IXOSC -> Class C/3 (Metabotropic glutamate/pheromone receptors), and Gamma interferon inducible lysosomal thiol reductase GILT
B7P127_IXOSC, B7P128_IXOSC, B7P5K0_IXOSC, B7PCZ1_IXOSC, B7PD00_IXOSC, B7PEM8_IXOSC, B7PJR7_IXOSC, B7PUH7_IXOSC, B7PXI8_IXOSC, B7Q004_IXOSC, B7Q273_IXOSC, B7Q274_IXOSC, B7Q275_IXOSC, B7Q276_IXOSC, B7Q277_IXOSC, B7Q7U5_IXOSC, B7QCL5_IXOSC, B7QKD7_IXOSC, B7QL22_IXOSC -> Class C/3 (Metabotropic glutamate/pheromone receptors)
B7P127_IXOSC, B7P128_IXOSC, B7PUH7_IXOSC, B7Q273_IXOSC, B7Q274_IXOSC, B7Q275_IXOSC, B7Q276_IXOSC, B7Q7U5_IXOSC, B7QCL5_IXOSC, B7QKD7_IXOSC, B7QL22_IXOSC -> GPCR family 3, GABA-B receptor, and GPCR, family 3
B7PUH7_IXOSC, B7Q273_IXOSC, B7Q274_IXOSC, B7Q276_IXOSC, B7QL22_IXOSC -> GPCR family 3, GABA-B receptor
B7PDT3_IXOSC, B7PFX8_IXOSC, B7PM62_IXOSC, B7Q2B3_IXOSC, B7Q844_IXOSC -> Gamma interferon inducible lysosomal thiol reductase GILT
B7P4B1_IXOSC, B7PKU9_IXOSC, B7Q845_IXOSC, B7Q8A4_IXOSC, B7QIC3_IXOSC -> Gamma interferon inducible lysosomal thiol reductase GILT
B7P1T1_IXOSC, B7P1T2_IXOSC, B7P906_IXOSC, B7P9E9_IXOSC, B7PAE2_IXOSC, B7PKJ7_IXOSC, B7PS25_IXOSC, B7PTP4_IXOSC, B7PVK4_IXOSC, B7Q8D4_IXOSC -> Mixed, incl. Regulation of plasma membrane organization, and PH domain containing protein Boi1/Boi2-like
B7P1T1_IXOSC, B7P1T2_IXOSC, B7P906_IXOSC, B7PKJ7_IXOSC, B7PVK4_IXOSC -> Mixed, incl. Regulation of plasma membrane organization, and PH domain containing protein Boi1/Boi2-like
B7P0V0_IXOSC, B7P103_IXOSC, B7P5W9_IXOSC, B7PCU6_IXOSC, B7PCY3_IXOSC, B7PEX9_IXOSC, B7PF62_IXOSC, B7PIU8_IXOSC, B7PPQ3_IXOSC, B7PT36_IXOSC, B7PU66_IXOSC, B7PUN6_IXOSC, B7PXC2_IXOSC, B7Q0X7_IXOSC, B7Q448_IXOSC, B7Q449_IXOSC, B7Q450_IXOSC, B7Q4T2_IXOSC, B7QBU1_IXOSC, B7QDX2_IXOSC, B7QJW8_IXOSC -> Calcium-activated chloride channel, N-terminal, and Intracellular chloride channel activity
B7P103_IXOSC, B7P5W9_IXOSC, B7PF62_IXOSC, B7PIU8_IXOSC, B7Q0X7_IXOSC, B7Q448_IXOSC, B7Q449_IXOSC, B7Q450_IXOSC, B7Q4T2_IXOSC, B7QJW8_IXOSC -> Calcium-activated chloride channel N terminal, and Intracellular chloride channel activity
B7P5W9_IXOSC, B7Q448_IXOSC, B7Q449_IXOSC, B7Q450_IXOSC, B7Q4T2_IXOSC -> Calcium-activated chloride channel N terminal, and Intracellular chloride channel activity
B7PCU6_IXOSC, B7PCY3_IXOSC, B7PUN6_IXOSC, B7PXC2_IXOSC, B7QBU1_IXOSC -> NADPH-hemoprotein reductase activity, and Von Willebrand factor, type A
B7PB95_IXOSC, B7PG42_IXOSC, B7PMW3_IXOSC, B7PQC6_IXOSC, B7PXK4_IXOSC, B7Q255_IXOSC, B7Q574_IXOSC, B7Q575_IXOSC -> Mixed, incl. Histone H4-methyl-lysine-20 demethylase activity, and ZN622/Rei1/Reh1, zinc finger C2H2-type
B7P0Q5_IXOSC, B7P1B3_IXOSC, B7P1P1_IXOSC, B7P224_IXOSC, B7P239_IXOSC, B7P4K0_IXOSC, B7P657_IXOSC, B7P687_IXOSC, B7P7U2_IXOSC, B7P893_IXOSC, B7PBR2_IXOSC, B7PC72_IXOSC, B7PCC9_IXOSC, B7PCN5_IXOSC, B7PEI1_IXOSC, B7PF15_IXOSC, B7PF75_IXOSC, B7PGN8_IXOSC, B7PGQ8_IXOSC, B7PHA9_IXOSC, B7PI98_IXOSC, B7PJ00_IXOSC, B7PJB7_IXOSC, B7PKN4_IXOSC, B7PKP0_IXOSC, B7PLH7_IXOSC, B7PQ70_IXOSC, B7PQE6_IXOSC, B7PQP3_IXOSC, B7PTK6_IXOSC, B7PVF5_IXOSC, B7PXQ5_IXOSC, B7PZG1_IXOSC, B7Q056_IXOSC, B7Q432_IXOSC, B7Q4X8_IXOSC, B7Q5I3_IXOSC, B7Q5X8_IXOSC, B7Q754_IXOSC, B7Q7B5_IXOSC, B7Q7P1_IXOSC, B7Q8I6_IXOSC, B7Q9R6_IXOSC, B7QAY6_IXOSC, B7QB40_IXOSC, B7QCK6_IXOSC, B7QD49_IXOSC, B7QDV3_IXOSC, B7QDY4_IXOSC, B7QE25_IXOSC, B7QF51_IXOSC, B7QHV9_IXOSC, B7QKH5_IXOSC, B7QLC5_IXOSC, B7QLI2_IXOSC, B7QMR2_IXOSC -> Mixed, incl. Regulation of NF-kappa B signaling, and PPM-type phosphatase-like domain
B7P0Q5_IXOSC, B7P1B3_IXOSC, B7P1P1_IXOSC, B7P224_IXOSC, B7P239_IXOSC, B7P4K0_IXOSC, B7P7U2_IXOSC, B7PBR2_IXOSC, B7PC72_IXOSC, B7PCC9_IXOSC, B7PCN5_IXOSC, B7PEI1_IXOSC, B7PF15_IXOSC, B7PF75_IXOSC, B7PGN8_IXOSC, B7PGQ8_IXOSC, B7PHA9_IXOSC, B7PI98_IXOSC, B7PJ00_IXOSC, B7PJB7_IXOSC, B7PKN4_IXOSC, B7PKP0_IXOSC, B7PQ70_IXOSC, B7PQE6_IXOSC, B7PQP3_IXOSC, B7PTK6_IXOSC, B7PZG1_IXOSC, B7Q056_IXOSC, B7Q5I3_IXOSC, B7Q5X8_IXOSC, B7Q754_IXOSC, B7Q7B5_IXOSC, B7Q7P1_IXOSC, B7Q8I6_IXOSC, B7QAY6_IXOSC, B7QB40_IXOSC, B7QCK6_IXOSC, B7QD49_IXOSC, B7QDV3_IXOSC, B7QDY4_IXOSC, B7QF51_IXOSC, B7QHV9_IXOSC, B7QKH5_IXOSC, B7QLC5_IXOSC, B7QLI2_IXOSC, B7QMR2_IXOSC -> Mixed, incl. Regulation of NF-kappa B signaling, and PPM-type phosphatase-like domain
B7P0Q5_IXOSC, B7P1B3_IXOSC, B7P1P1_IXOSC, B7P224_IXOSC, B7P239_IXOSC, B7P4K0_IXOSC, B7P7U2_IXOSC, B7PC72_IXOSC, B7PCC9_IXOSC, B7PF15_IXOSC, B7PF75_IXOSC, B7PGN8_IXOSC, B7PGQ8_IXOSC, B7PI98_IXOSC, B7PJ00_IXOSC, B7PJB7_IXOSC, B7PKN4_IXOSC, B7PQ70_IXOSC, B7PQE6_IXOSC, B7PQP3_IXOSC, B7PZG1_IXOSC, B7Q5I3_IXOSC, B7Q754_IXOSC, B7Q7B5_IXOSC, B7Q7P1_IXOSC, B7Q8I6_IXOSC, B7QAY6_IXOSC, B7QCK6_IXOSC, B7QD49_IXOSC, B7QDV3_IXOSC, B7QDY4_IXOSC, B7QKH5_IXOSC, B7QLC5_IXOSC, B7QLI2_IXOSC, B7QMR2_IXOSC -> Regulation of NF-kappa B signaling, and PPM-type phosphatase-like domain
B7P1B3_IXOSC, B7P1P1_IXOSC, B7P224_IXOSC, B7P239_IXOSC, B7P4K0_IXOSC, B7P7U2_IXOSC, B7PC72_IXOSC, B7PCC9_IXOSC, B7PF15_IXOSC, B7PI98_IXOSC, B7PJ00_IXOSC, B7PJB7_IXOSC, B7PQ70_IXOSC, B7PQE6_IXOSC, B7PQP3_IXOSC, B7Q5I3_IXOSC, B7Q7B5_IXOSC, B7QAY6_IXOSC, B7QCK6_IXOSC, B7QD49_IXOSC, B7QDV3_IXOSC, B7QDY4_IXOSC, B7QLC5_IXOSC, B7QLI2_IXOSC, B7QMR2_IXOSC -> Regulation of NF-kappa B signaling, and PPM-type phosphatase-like domain
B7P1B3_IXOSC, B7P1P1_IXOSC, B7P239_IXOSC, B7P4K0_IXOSC, B7P7U2_IXOSC, B7PC72_IXOSC, B7PCC9_IXOSC, B7PF15_IXOSC, B7PI98_IXOSC, B7PJB7_IXOSC, B7PQ70_IXOSC, B7Q5I3_IXOSC, B7Q7B5_IXOSC, B7QD49_IXOSC, B7QDV3_IXOSC, B7QLI2_IXOSC, B7QMR2_IXOSC -> PPM-type phosphatase-like domain, and Regulation of NF-kappa B signaling
B7P4K0_IXOSC, B7P7U2_IXOSC, B7PCC9_IXOSC, B7PF15_IXOSC, B7PI98_IXOSC, B7PJB7_IXOSC, B7PQ70_IXOSC, B7Q5I3_IXOSC, B7QDV3_IXOSC, B7QLI2_IXOSC, B7QMR2_IXOSC -> Mixed, incl. Sigma factor PP2C-like phosphatases, and Beta-lactamase/transpeptidase-like
B7P4K0_IXOSC, B7P7U2_IXOSC, B7Q5I3_IXOSC, B7QDV3_IXOSC, B7QLI2_IXOSC, B7QMR2_IXOSC -> Sigma factor PP2C-like phosphatases, and Interleukin-4 and Interleukin-13 signaling
B7PQE6_IXOSC, B7PQP3_IXOSC, B7QAY6_IXOSC, B7QDY4_IXOSC, B7QLC5_IXOSC -> Mixed, incl. FG-GAP repeat, and U1-like zinc finger
B7PF75_IXOSC, B7PKN4_IXOSC, B7Q754_IXOSC, B7Q7P1_IXOSC, B7Q8I6_IXOSC -> Mixed, incl. KIF-1 binding protein, and Dipeptidylpeptidase IV, N-terminal domain
B7PEI1_IXOSC, B7PKP0_IXOSC, B7PTK6_IXOSC, B7Q5X8_IXOSC, B7QB40_IXOSC, B7QF51_IXOSC -> Cul2-RING ubiquitin ligase complex
